Pathway: Peroxisome - Kineothrix sp. MB12-C1
KEGG pathway kib04146
Organism: Kineothrix sp. MB12-C1 (Prokaryotes > Bacteria > Clostridia > Kineothrix)
Genes are placed on KEGG's reference pathway by orthology. The organism may not use every step.
Only part of this genome's gene assignments is listed here.
Class: Cellular Processes > Transport and catabolism

## Genes
  RBB56_11145: catalase [K03781; EC 1.11.1.6]
  RBB56_11440: superoxide dismutase family protein [K04565; EC 1.15.1.1]
